Cholesterol metabolism in Bacillus cereus subsp cytotoxis NVH 391 98
Subsystem of AGORA2 Bacillus cereus subsp cytotoxis NVH 391 98, a genome-scale metabolic model of Bacillus cereus subsp cytotoxis NVH 391 98, version 2.01. It holds 5 reactions and 8 genes.

1. Dimethylallyltranstransferase, EC 2.5.1.1
   Dimethylallyl diphosphate + Isopentenyl diphosphate -> Geranyl diphosphate + Diphosphate  (cytosol)
   Genes: BCER98_RS14505 and unknown genes
   Rhea 22411; KEGG R01658; MetaNetX MNXR97512

2. Geranyltranstransferase, EC 2.5.1.10
   Geranyl diphosphate + Isopentenyl diphosphate -> Farnesyl diphosphate + Diphosphate  (cytosol)
   Genes: unknown genes and BCER98_RS14505) or BCER98_RS14505
   Rhea 19364; KEGG R02003; MetaNetX MNXR99634

3. Farnesyltranstransferase, EC 2.5.1.29
   Farnesyl diphosphate + Isopentenyl diphosphate -> 2-trans,6-trans,10-trans-geranylgeranyl diphosphate(3-) + Diphosphate  (cytosol)
   Genes: (hepT [WP_011984310.1] or hepT [BCER98_RS06610]) or BCER98_RS06600
   MetaNetX MNXR55435

4. Farnesyltranstransferase (Trans, Trans, Cis-Geranylgeranyl Diphosphate-Generating), EC 2.5.1.-
   Farnesyl diphosphate + Isopentenyl diphosphate -> Diphosphate + trans,trans,cis-Geranylgeranyl diphosphate  (cytosol)
   Genes: BCER98_RS12535
   MetaNetX MNXR99666

5. Squalene epoxidase (nad[c])
   H+ + NADH + O2 + squalene -> (S)-2,3-epoxysqualene + H2O + NAD+  (cytosol)
   Genes: BCER98_RS04155 [WP_011983836.1] or BCER98_RS17805 [WP_012095973.1] or sodA [WP_012095467.1] or BCER98_RS06395 [WP_011984267.1] or sodA [WP_012096409.1]
   MetaNetX MNXR4898